Organism: Phyllostachys edulis
Source: MapMan bin assignment (PLAZA 5.0)

Genes assigned to this bin (4):
PH02Gene22326, PH02Gene05280, PH02Gene07299, PH02Gene50214

MapMan bin: Nucleotide metabolism > deoxynucleotides > biosynthesis > ribonucleoside-diphosphate reductase heterodimer > small subunit
Identifier: 6.3.1.1.2
Parent bin: Nucleotide metabolism > deoxynucleotides > biosynthesis > ribonucleoside-diphosphate reductase heterodimer
